FAD biosynthesis in Cardiobacterium valvarum

Class: Cofactor biosynthesis. Proteins placed by automatic annotation (unreviewed entries).

Sub-pathway: FAD from FMN
Step 1 of 1: FAD synthase (EC 2.7.7.2); riboflavin kinase (EC 2.7.1.26). Genes: ribF (NCTC13294_00928, A0A381E4F2)
  FMN + ATP + H(+) = FAD + diphosphate [RHEA:17237]
  riboflavin + ATP = FMN + ADP + H(+) [RHEA:14357]
